Organism: Petrocella atlantisensis, genome GCF_900538275.1 (Clostridia); 2 of 33 orthologous groups of one pathway present.

- Rpl7Ae, Ribosomal protein L7Ae (RNA K-turn-binding protein) (COG1358): PATL70BA_RS00405 (WP_125138359.1, 110 aa), PATL70BA_RS12520 (WP_125137683.1, 92 aa)
- RPL14A, Ribosomal protein L14E/L6E/L27E (COG2163): PATL70BA_RS12680 (WP_125137711.1, 90 aa)
Not found in this genome: RPP1A (COG2058), RPL13 (COG4352), RPL15A (COG1632), RPL18A (COG1727), RPL19A (COG2147), RPL20A (COG2157), RPL21A (COG2139), RPL24A (COG2075), RPL30E (COG1911), RPL31A (COG2097), Rpl32e (COG1717), RPL34A (COG2174), Rpl35A (COG2451), RPL43A (COG1997), RPL37A (COG2126), RPL39 (COG2167), RPL40A (COG1552), RPL42A (COG1631), RPS3A (COG1890), RPS4A (COG1471), RPS6A (COG2125), RPS8A (COG2007), RPS17A (COG1383), RPS19A (COG2238), RPS24A (COG2004), RPS25 (COG4901), RPS26B (COG4830), RPS27ae (COG1998), RPS27A (COG2051), RPS28A (COG2053), RPS30 (COG4919)

Pathway or system: Archaeal ribosomal proteins.
